Organism: Vaccinium macrocarpon
Source: MapMan bin assignment (PLAZA 5.0)

Genes assigned to this bin (1):
- vmacro12747

MapMan bin: Protein homeostasis > ubiquitin-proteasome system > ubiquitin-fold protein deconjugation > ubiquitin deconjugation > UBP deubiquitinase activities > deubiquitinase (UBP26)
Identifier: 19.2.3.1.1.11
Parent bin: Protein homeostasis > ubiquitin-proteasome system > ubiquitin-fold protein deconjugation > ubiquitin deconjugation > UBP deubiquitinase activities
